Menaquinone biosynthesis in Flavobacterium rivuli WB 3.3-2 = DSM 21788

Class: Quinol/quinone metabolism. Proteins placed by automatic annotation (unreviewed entries).

Sub-pathway: menaquinol from 1,4-dihydroxy-2-naphthoate
Step 1 of 2: 1,4-dihydroxy-2-naphthoate polyprenyltransferase (EC 2.5.1.74). Genes: menA (Q765_09650, A0A0A2MEY9)
  an all-trans-polyprenyl diphosphate + 1,4-dihydroxy-2-naphthoate + H(+) = a 2-demethylmenaquinol + CO2 + diphosphate [RHEA:26478]
Step 2 of 2: demethylmenaquinone methyltransferase (EC 2.1.1.163). Genes: menG (Q765_03565, A0A0A2M9P1)
  a 2-demethylmenaquinol + S-adenosyl-L-methionine = a menaquinol + S-adenosyl-L-homocysteine + H(+) [RHEA:42640]

Not placed at a step:
Member: 2-succinyl-5-enolpyruvyl-6-hydroxy-3-cyclohexene-1-carboxylic-acid synthase (EC 2.2.1.9). Genes: menD (Q765_17850, A0A0A2MA11)
  isochorismate + 2-oxoglutarate + H(+) = 5-enolpyruvoyl-6-hydroxy-2-succinyl-cyclohex-3-ene-1-carboxylate + CO2 [RHEA:25593]
Member: 1,4-dihydroxy-2-naphthoyl-CoA synthase (EC 4.1.3.36). Genes: menB (Q765_09665, A0A0A2M5Z0)
  2-succinylbenzoyl-CoA + H(+) = 1,4-dihydroxy-2-naphthoyl-CoA + H2O [RHEA:26562]
